L-valine biosynthesis in Kerstersia gyiorum

Class: Amino-acid biosynthesis. Proteins placed by automatic annotation (unreviewed entries).

Sub-pathway: L-valine from pyruvate
Step 1 of 4: acetolactate synthase (EC 2.2.1.6). Genes: AAV32_07830 (A0A171KTJ8), AAV32_07825 (A0A171KTP6)
  2 pyruvate + H(+) = (2S)-2-acetolactate + CO2 [RHEA:25249]
Step 2 of 4: ketol-acid reductoisomerase (NADP(+)) (EC 1.1.1.86); ketol-acid reductoisomerase [NAD(P)(+)] (EC 1.1.1.383). Genes: ilvC (AAV32_07820, A0A171KTJ7)
  (2R)-2,3-dihydroxy-3-methylbutanoate + NADP(+) = (2S)-2-acetolactate + NADPH + H(+) [RHEA:22068]
  (2R,3R)-2,3-dihydroxy-3-methylpentanoate + NADP(+) = (S)-2-ethyl-2-hydroxy-3-oxobutanoate + NADPH + H(+) [RHEA:13493]
Step 3 of 4: dihydroxy-acid dehydratase (EC 4.2.1.9). Genes: ilvD (AAV32_10175, A0A171KRN9)
  (2R)-2,3-dihydroxy-3-methylbutanoate = 3-methyl-2-oxobutanoate + H2O [RHEA:24809]
  (2R,3R)-2,3-dihydroxy-3-methylpentanoate = (S)-3-methyl-2-oxopentanoate + H2O [RHEA:27694]
Step 3 of 4: dihydroxy-acid dehydratase (EC 4.2.1.9). Genes: ilvD (AAV32_10005, A0A171KRL4)
  (2R,3R)-2,3-dihydroxy-3-methylpentanoate = (S)-3-methyl-2-oxopentanoate + H2O [RHEA:27694]
  (2R)-2,3-dihydroxy-3-methylbutanoate = 3-methyl-2-oxobutanoate + H2O [RHEA:24809]
Step 4 of 4: branched-chain-amino-acid transaminase (EC 2.6.1.42). Genes: AAV32_00715 (A0A171KVI2)
  L-leucine + 2-oxoglutarate = 4-methyl-2-oxopentanoate + L-glutamate [RHEA:18321]
  L-valine + 2-oxoglutarate = 3-methyl-2-oxobutanoate + L-glutamate [RHEA:24813]
  L-isoleucine + 2-oxoglutarate = (S)-3-methyl-2-oxopentanoate + L-glutamate [RHEA:24801]
